EMBL GEMs Paenibacillus beijingensis DSM 24997: Reactions with no subsystem
Organism: Paenibacillus beijingensis DSM 24997
21 reactions and 18 genes.

reaction | equation | compartment | EC | gene rule | PMID
CYSS2 | O-Acetyl-L-serine + Thiosulfate → Acetate + S-Sulfo-L-cysteine | cytosol | 2.5.1.47 | WP_045669930.1 | -
SCYSSL | 2 Reduced glutathione + S-Sulfo-L-cysteine ⇌ L-Cysteine + Oxidized glutathione + H+ + Sulfite | cytosol | - | - | -
Cysteine lyase (nadph) | L-Cysteine + H+ + Nicotinamide adenine dinucleotide phosphate - reduced → L-Alanine + Hydrogen sulfide + Nicotinamide adenine dinucleotide phosphate | cytosol | - | WP_045670316.1 | -
Biomass reaction | 0.000215957 10-Formyltetrahydrofolate + 0.497466 L-Alanine + 0.000215957 S-Adenosyl-L-methionine + 0.286451 L-Arginine + 0.233442 L-Asparagine + 0.233442 L-Aspartate + 52.4155 ATP + 0.00504062 Calcium + 0.00504062 Chloride + 0.000557809 Coenzyme A + 9.68419e-05 Co2+ + 0.129292 CTP + 0.000686609 Cu2+ + 0.0886878 L-Cysteine + 0.0253397 DATP + 0.0261638 DCTP + 0.0261638 DGTP + 0.0253397 DTTP + 0.000215957 Flavin adenine dinucleotide oxidized + 0.00650293 Fe2+ + 0.00756142 Fe3+ + 0.254849 L-Glutamine + 0.254849 L-Glutamate + 0.59329 Glycine + 0.208303 GTP + 47.0666 H2O + 0.0917461 L-Histidine + 0.281354 L-Isoleucine + 0.189029 Potassium + 0.436303 L-Leucine + 0.332324 L-Lysine + 0.148832 L-Methionine + 0.00840103 Magnesium + 0.000215957 5,10-Methylenetetrahydrofolate + 0.000669178 Mn2+ + 9.68419e-05 Menaquinol 8 + 0.00177318 Nicotinamide adenine dinucleotide + 0.000432883 Nicotinamide adenine dinucleotide phosphate + 0.179414 L-Phenylalanine + 0.214074 L-Proline + 0.000215957 Pyridoxal 5'-phosphate + 0.000215957 Riboflavin + 0.208977 L-Serine + 0.004201 Sulfate + 0.000215957 5,6,7,8-Tetrahydrofolate + 0.000215957 Thiamine diphosphate + 0.245675 L-Threonine + 0.0550478 L-Tryptophan + 0.133541 L-Tyrosine + 0.0968419 Undecaprenyl-diphospho-N-acetylmuramoyl-(N-acetylglucosamine)-L-ala-D-glu-meso-2,6-diaminopimeloyl-D-ala-D-ala + 0.139553 UTP + 0.409798 L-Valine + 0.000330231 Zinc → 52.2462 ADP + 52.2462 H+ + 52.242 Phosphate + 0.749462 Diphosphate | cytosol | - | - | -
O succinylhomoserine lyase  L cysteine | L-Cysteine + O-Succinyl-L-homoserine → H+ + Succinate + L Cystathionine | cytosol | - | WP_045671248.1 | -
Cystathionine g lyase | H2O + L Cystathionine → 2-Oxobutanoate + L-Cysteine + Ammonium | cytosol | - | WP_045672324.1 | -
Cystathionine b lyase | H2O + L Cystathionine → L-Homocysteine + Ammonium + Pyruvate | cytosol | - | WP_045671249.1 | -
Cysteine transaminase irreversible | L-Glutamate + Mercaptopyruvate → 2-Oxoglutarate + L-Cysteine | cytosol | 2.6.1.3 | - | -
3 hydroxyacyl CoA dehydratase  3 hydroxydodecanoyl CoA | (S)-3-Hydroxydodecanoyl-CoA ⇌ H2O + Trans Dodec 2 enoyl CoA | cytosol | - | WP_045671399.1 | -
NAD(P)H-flavin oxidoreductase | Reduced FMN + Nicotinamide adenine dinucleotide phosphate → FMN + H+ + Nicotinamide adenine dinucleotide phosphate - reduced | cytosol | 1.5.1.39 | WP_045672452.1 or WP_045672747.1 | -
Ferredoxin : nadp reductase | H+ + Nicotinamide adenine dinucleotide - reduced + 2 Nicotinamide adenine dinucleotide phosphate + Ferredoxin (reduced form 4:2) → Nicotinamide adenine dinucleotide + 2 Nicotinamide adenine dinucleotide phosphate - reduced + Ferredoxin (oxidized form 4:2) | cytosol | - | WP_045669195.1 | -
Glutathione peroxidase | Oxidized glutathione + 2 H2O ⇌ 2 Reduced glutathione + Hydrogen peroxide | extracellular space | - | WP_045670046.1 | -
3 hydroxyacyl CoA dehydrogenase  acetoacetyl CoA | Acetoacetyl-CoA + H+ + Nicotinamide adenine dinucleotide - reduced ⇌ Nicotinamide adenine dinucleotide + S 3 Hydroxybutyryl CoA | cytosol | - | WP_045672553.1 | -
3 hydroxyacyl CoA dehydratase  3 hydroxybutanoyl CoA | S 3 Hydroxybutyryl CoA ⇌ Crotonoyl-CoA + H2O | cytosol | - | WP_045671399.1 | -
IMP cyclohydrolase | 5-Formamido-1-(5-phospho-D-ribosyl)imidazole-4-carboxamide → H2O + IMP | cytosol | 3.5.4.10 | WP_045673058.1 | -
Acetohydroxy acid isomeroreductase | (S)-2-Acetolactate + H+ + Nicotinamide adenine dinucleotide phosphate - reduced → (R)-2,3-Dihydroxy-3-methylbutanoate + Nicotinamide adenine dinucleotide phosphate | cytosol | 1.1.1.86 | WP_045669126.1 | -
Methylmalonate semialdehyde dehydrogenase | Coenzyme A + Nicotinamide adenine dinucleotide + 2R 2 Methyl 3 oxopropanoate → CO2 + Nicotinamide adenine dinucleotide - reduced + Propanoyl-CoA | cytosol | - | WP_045669197.1 | -
Nicotinate phosphoribosyltransferase | Nicotinate D-ribonucleotide + Diphosphate ⇌ H+ + Nicotinate + 5-Phospho-alpha-D-ribose 1-diphosphate | cytosol | - | WP_045669505.1 | -
OP4ENH3 | H2O + 2-Oxopent-4-enoate → 4-Hydroxy-2-oxopentanoate | cytosol | 4.2.1.80 | - | -
Phosphoglycerate kinase | 3-Phospho-D-glyceroyl phosphate + ADP ⇌ 3-Phospho-D-glycerate + ATP | cytosol | - | WP_045670474.1 | -
Phosphoglycerate mutase | 3-Phospho-D-glycerate ⇌ D-Glycerate 2-phosphate | cytosol | 5.4.2.12 | WP_045670476.1 or WP_045672578.1 | -

Genes: WP_045670316.1, WP_045669930.1, WP_045672324.1, WP_045671249.1, WP_045671399.1, WP_045672452.1, WP_045672747.1, WP_045669195.1, WP_045670046.1, WP_045672553.1, WP_045673058.1, WP_045669126.1, WP_045669197.1, WP_045669505.1, WP_045670474.1, WP_045670476.1, WP_045672578.1, WP_045671248.1